Pectin biosynthesis in Capsicum annuum

Class: Glycan metabolism. Proteins placed by automatic annotation (unreviewed entries).

Other members. Genes: T459_33247 (A0A1U8EFJ7), T459_04726 (A0A1U8FIH2), T459_18890 (A0A1U8FP12), T459_07042 (A0A1U8FQ34), T459_11803 (A0A1U8GF28), T459_18348 (A0A1U8H237), T459_34613 (A0A2G2XVL2), T459_04729 (A0A2G2Y6Z3), T459_27972 (A0A2G2YFI3), T459_25149 (A0A2G2YK11), T459_25403 (A0A2G2YKP9), T459_23343 (A0A2G2YS25), T459_24508 (A0A2G2YVH2), T459_20395 (A0A2G2Z4H7), T459_20750 (A0A2G2Z5D3), T459_13712 (A0A2G2ZFC0), T459_12334 (A0A2G2ZPK9), T459_10345 (A0A2G3A1X0), T459_04730 (A0A2G3A5V1), T459_06786 (A0A2G3ABX0), T459_01308 (A0A2G3AGQ6)
